L-serine biosynthesis in Ustilago bromivora

Class: Amino-acid biosynthesis. Proteins placed by automatic annotation (unreviewed entries).

Sub-pathway: L-serine from 3-phospho-D-glycerate
Step 2 of 3: phosphoserine transaminase (EC 2.6.1.52). Genes: UBRO2_03829 (A0A8H8QQP1)
  O-phospho-L-serine + 2-oxoglutarate = 3-phosphooxypyruvate + L-glutamate [RHEA:14329]
  4-(phosphooxy)-L-threonine + 2-oxoglutarate = (R)-3-hydroxy-2-oxo-4-phosphooxybutanoate + L-glutamate [RHEA:16573]
